LPS O-antigen biosynthesis in Neptunomonas concharum

Class: Bacterial outer membrane biogenesis. Proteins placed by automatic annotation (unreviewed entries).

Member: dTDP-4-dehydrorhamnose reductase (EC 1.1.1.133). Genes: rfbD (F0U83_03595, A0A5P1R8A0), rfbD (F0U83_15620, A0A5P1RFI9)
  dTDP-beta-L-rhamnose + NADP(+) = dTDP-4-dehydro-beta-L-rhamnose + NADPH + H(+) [RHEA:21796]
